Fatty acid biosynthesis in Pukyongia salina

Class: Lipid metabolism. Proteins placed by automatic annotation (unreviewed entries).

Member: beta-ketoacyl-[acyl-carrier-protein] synthase III (EC 2.3.1.180). Genes: fabH (C5O00_01235, A0A2S0HUL3), fabH (C5O00_05055, A0A2S0HVB2)
  malonyl-[ACP] + acetyl-CoA + H(+) = 3-oxobutanoyl-[ACP] + CO2 + CoA [RHEA:12080]
Member: 3-oxoacyl-[acyl-carrier-protein] reductase (EC 1.1.1.100). Genes: fabG (C5O00_13070, A0A2S0I0Q5)
  a (3R)-hydroxyacyl-[ACP] + NADP(+) = a 3-oxoacyl-[ACP] + NADPH + H(+) [RHEA:17397]
Member: beta-ketoacyl-[acyl-carrier-protein] synthase I (EC 2.3.1.41); beta-ketoacyl-[acyl-carrier-protein] synthase II (EC 2.3.1.179). Genes: fabF (C5O00_04855, A0A2S0HV45)
  a fatty acyl-[ACP] + malonyl-[ACP] + H(+) = a 3-oxoacyl-[ACP] + holo-[ACP] + CO2 [RHEA:22836]
  (9Z)-hexadecenoyl-[ACP] + malonyl-[ACP] + H(+) = 3-oxo-(11Z)-octadecenoyl-[ACP] + holo-[ACP] + CO2 [RHEA:55040]
Other members. Genes: C5O00_05050 (A0A2S0HV73), acpP (C5O00_04860, A0A2S0HWJ5), acpP (C5O00_12565, A0A2S0HZ52)
